Organism: Mus musculus

Inferred computationally, by protein orthology, from the curated human pathway; names of forms and residue numbers follow that pathway's proteins.

Steps in order:

Step 1. RHOH binds GTP
Reaction: RHOH [plasma membrane] + GTP [cytosol] => RHOH:GTP [plasma membrane]
Where:
  RHOH:GTP = complex of RHOH, GTP
References, PMID: 11809807
Followed by: step 3, step 2

Step 2. GDIs bind RHOH
Reaction: RHOH:GTP [plasma membrane] + ARHGDIA,ARHGDIB,ARHGDIG [cytosol] => RHOH:GTP:RHOH GDIs [cytosol]
Where:
  ARHGDIA,ARHGDIB,ARHGDIG = any of Arhgdia, Arhgdib, Arhgdig
  RHOH:GTP:RHOH GDIs = complex of RHOH:GTP, ARHGDIA,ARHGDIB,ARHGDIG
References, PMID: 11368848, 11809807

Step 3. RHOH binds effectors at the plasma membrane
Reaction: RHOH:GTP [plasma membrane] + RHOH effectors [cytosol] => RHOH:GTP:RHOH effectors [plasma membrane]
Where:
  RHOH effectors = any of ZAP70, CSK, LCK, PAK1 dimer, PAK2 dimer, PAK4, PAK5, PAK6, CAV1, DBT, Fam91a1, JUP, Lamtor1, MTR, Nipsnap2, NSFL1C, Osbpl11, RAB7A(1-207), Ralgapa1, ROCK1, ROCK2, SLC1A5, SLC4A7, STOM, TFRC(1-760), TMEM59, Tuba1b, UACA, VAMP3, VANGL1, VCP, WDR11
  PAK1 dimer = complex of 2 PAK1
  PAK2 dimer = complex of 2 PAK2
  RHOH:GTP:RHOH effectors = complex of RHOH:GTP, RHOH effectors
References, PMID: 20184954, 29510700, 17028588, 20851766, 17064668, 31871319

Members (36): Arhgdia, Arhgdib, Arhgdig, Cav1, Csk, Dbt, Fam91a1, Jup, Lamtor1, Lck, Mtr, Nipsnap2, Nsfl1c, Osbpl11, Pak1, Pak2, Pak4, Pak5, Pak6, Rab7, Ralgapa1, Rhoh, Rock1, Rock2, Slc1a5, Slc4a7, Stom, Tfrc, Tmem59, Tuba1b, Uaca, Vamp3, Vangl1, Vcp, Wdr11, Zap70

These steps make up the pathway: RHOH GTPase cycle
Reactome R-MMU-9013407

Part of: RHO GTPase cycle

References, PMID: 11809807, 19950172, 23850828, 28196644, 31871319, 27740624, 19414807, 18311041